One subsystem of EMBL GEMs Plesiocystis pacifica SIR 1, a genome-scale metabolic model of Plesiocystis pacifica SIR 1: 4 reactions and 1 gene.
The model file names no subsystems; reactions are grouped by the subsystem or pathway that their identifiers have in BiGG, VMH, KEGG or MetaCyc, so a group may be only a fragment of its pathway.

1. 6-phospho-beta-galactosidase
   H2O + Lactose-6-phosphate → D-Glucose + D-Galactose 6-phosphate  (cytosol)
   Genes: WP_006974529.1

2. Galactose-6-phosphate isomerase
   D-Galactose 6-phosphate ⇌ D-Tagatose 6-phosphate  (cytosol)

3. Beta-glucuronidase (tryptophanyl)
   H2O + Tryptophanyl-beta-D-glucuronide → D-Glucuronate + H+ + L-Tryptophan  (cytosol)

4. Glucuronosyltransferase (tryptophanyl)
   L-Tryptophan + UDP-D-glucuronate ⇌ UDP + Tryptophanyl-beta-D-glucuronide  (cytosol)

Subsystem: Galactose metabolism